Clusters of the STRING functional association network
Organism: Aegilops tauschii

Microtubule motor activity, and Alpha-L-arabinofuranosidase C-terminus: A0A452XRL7 (Kinesin motor domain-containing protein); A0A452Y0T2 (Kinesin-like protein); A0A452YLJ7 (Kinesin-like protein); A0A452YMP3 (Uncharacterized protein); A0A452ZS42 (Uncharacterized protein); A0A453AVY4 (Myb_DNA-bind_3 domain-containing protein); A0A453AYQ2 (Kinesin motor domain-containing protein); A0A453B9G3 (Kinesin motor domain-containing protein); A0A453D3Q4 (Uncharacterized protein); A0A453ETD3 (Kinesin-like protein); A0A453EW61 (Uncharacterized protein); A0A453F307 (Kinesin-like protein); A0A453GUZ4 (Alpha-L-AF_C domain-containing protein); A0A453HMZ0 (Uncharacterized protein); A0A453HQ02 (Alpha-L-AF_C domain-containing protein); A0A453HU63 (Uncharacterized protein); A0A453HYY2 (Kinesin motor domain-containing protein); A0A453ICS3 (Kinesin motor domain-containing protein); A0A453IM53 (TPR_REGION domain-containing protein); A0A453ISD0 (Kinesin-like protein); A0A453J191 (Uncharacterized protein); A0A453JTG2 (Kinesin motor domain-containing protein); A0A453K0G3 (Uncharacterized protein); A0A453KFK4 (Kinesin motor domain-containing protein); A0A453KGX7 (Kinesin motor domain-containing protein); A0A453LE52 (Kinesin motor domain-containing protein); A0A453LGR7 (Uncharacterized protein); A0A453LTL6 (Kinesin motor domain-containing protein); A0A453M276 (Uncharacterized protein); A0A453MNA7 (DDE Tnp4 domain-containing protein); A0A453MP22 (Kinesin motor domain-containing protein); A0A453MXK8 (DDE Tnp4 domain-containing protein); A0A453NJ37 (Uncharacterized protein); A0A453NKW8 (Uncharacterized protein); A0A453NU47 (Uncharacterized protein); A0A453PR78 (Kinesin-like protein); A0A453QJI6 (TPR_REGION domain-containing protein); A0A453QKX6 (Kinesin-like protein); A0A453RQ80 (Kinesin motor domain-containing protein); A0A453RRU8 (Kinesin motor domain-containing protein); A0A453S104 (Kinesin-like protein); A0A453T0F9 (DDE Tnp4 domain-containing protein)
Microtubule motor activity: A0A452XRL7 (Kinesin motor domain-containing protein); A0A452Y0T2 (Kinesin-like protein); A0A452YLJ7 (Kinesin-like protein); A0A452YMP3 (Uncharacterized protein); A0A453AVY4 (Myb_DNA-bind_3 domain-containing protein); A0A453AYQ2 (Kinesin motor domain-containing protein); A0A453B9G3 (Kinesin motor domain-containing protein); A0A453D3Q4 (Uncharacterized protein); A0A453ETD3 (Kinesin-like protein); A0A453EW61 (Uncharacterized protein); A0A453F307 (Kinesin-like protein); A0A453GUZ4 (Alpha-L-AF_C domain-containing protein); A0A453HMZ0 (Uncharacterized protein); A0A453HQ02 (Alpha-L-AF_C domain-containing protein); A0A453HU63 (Uncharacterized protein); A0A453ICS3 (Kinesin motor domain-containing protein); A0A453IM53 (TPR_REGION domain-containing protein); A0A453ISD0 (Kinesin-like protein); A0A453J191 (Uncharacterized protein); A0A453JTG2 (Kinesin motor domain-containing protein); A0A453K0G3 (Uncharacterized protein); A0A453KFK4 (Kinesin motor domain-containing protein); A0A453KGX7 (Kinesin motor domain-containing protein); A0A453LE52 (Kinesin motor domain-containing protein); A0A453LGR7 (Uncharacterized protein); A0A453LTL6 (Kinesin motor domain-containing protein); A0A453M276 (Uncharacterized protein); A0A453MNA7 (DDE Tnp4 domain-containing protein); A0A453MXK8 (DDE Tnp4 domain-containing protein); A0A453NU47 (Uncharacterized protein); A0A453QJI6 (TPR_REGION domain-containing protein); A0A453QKX6 (Kinesin-like protein); A0A453RQ80 (Kinesin motor domain-containing protein); A0A453RRU8 (Kinesin motor domain-containing protein); A0A453S104 (Kinesin-like protein); A0A453T0F9 (DDE Tnp4 domain-containing protein)
Kinesin motor domain, conserved site, and Alpha-L-arabinofuranosidase C-terminus: A0A452XRL7 (Kinesin motor domain-containing protein); A0A452Y0T2 (Kinesin-like protein); A0A452YLJ7 (Kinesin-like protein); A0A453AVY4 (Myb_DNA-bind_3 domain-containing protein); A0A453AYQ2 (Kinesin motor domain-containing protein); A0A453B9G3 (Kinesin motor domain-containing protein); A0A453D3Q4 (Uncharacterized protein); A0A453ETD3 (Kinesin-like protein); A0A453F307 (Kinesin-like protein); A0A453GUZ4 (Alpha-L-AF_C domain-containing protein); A0A453HQ02 (Alpha-L-AF_C domain-containing protein); A0A453HU63 (Uncharacterized protein); A0A453ICS3 (Kinesin motor domain-containing protein); A0A453ISD0 (Kinesin-like protein); A0A453J191 (Uncharacterized protein); A0A453K0G3 (Uncharacterized protein); A0A453KFK4 (Kinesin motor domain-containing protein); A0A453KGX7 (Kinesin motor domain-containing protein); A0A453LE52 (Kinesin motor domain-containing protein); A0A453LGR7 (Uncharacterized protein); A0A453LTL6 (Kinesin motor domain-containing protein); A0A453M276 (Uncharacterized protein); A0A453NU47 (Uncharacterized protein); A0A453QJI6 (TPR_REGION domain-containing protein); A0A453QKX6 (Kinesin-like protein); A0A453RQ80 (Kinesin motor domain-containing protein); A0A453RRU8 (Kinesin motor domain-containing protein); A0A453S104 (Kinesin-like protein)
Kinesin motor domain, conserved site, and Microtubule sliding: A0A452XRL7 (Kinesin motor domain-containing protein); A0A452Y0T2 (Kinesin-like protein); A0A452YLJ7 (Kinesin-like protein); A0A453AVY4 (Myb_DNA-bind_3 domain-containing protein); A0A453AYQ2 (Kinesin motor domain-containing protein); A0A453B9G3 (Kinesin motor domain-containing protein); A0A453D3Q4 (Uncharacterized protein); A0A453ETD3 (Kinesin-like protein); A0A453F307 (Kinesin-like protein); A0A453ISD0 (Kinesin-like protein); A0A453J191 (Uncharacterized protein); A0A453K0G3 (Uncharacterized protein); A0A453KFK4 (Kinesin motor domain-containing protein); A0A453KGX7 (Kinesin motor domain-containing protein); A0A453LE52 (Kinesin motor domain-containing protein); A0A453LGR7 (Uncharacterized protein); A0A453LTL6 (Kinesin motor domain-containing protein); A0A453M276 (Uncharacterized protein); A0A453NU47 (Uncharacterized protein); A0A453QJI6 (TPR_REGION domain-containing protein); A0A453RRU8 (Kinesin motor domain-containing protein); A0A453S104 (Kinesin-like protein)
Kinesin motor domain, conserved site, and Microtubule sliding: A0A452XRL7 (Kinesin motor domain-containing protein); A0A452Y0T2 (Kinesin-like protein); A0A452YLJ7 (Kinesin-like protein); A0A453AYQ2 (Kinesin motor domain-containing protein); A0A453B9G3 (Kinesin motor domain-containing protein); A0A453D3Q4 (Uncharacterized protein); A0A453ETD3 (Kinesin-like protein); A0A453ISD0 (Kinesin-like protein); A0A453K0G3 (Uncharacterized protein); A0A453LE52 (Kinesin motor domain-containing protein); A0A453LGR7 (Uncharacterized protein); A0A453M276 (Uncharacterized protein); A0A453QJI6 (TPR_REGION domain-containing protein); A0A453RRU8 (Kinesin motor domain-containing protein)
Spindle elongation, and Metaxylem development: A0A453AYQ2 (Kinesin motor domain-containing protein); A0A453D3Q4 (Uncharacterized protein); A0A453ETD3 (Kinesin-like protein); A0A453LGR7 (Uncharacterized protein); A0A453RRU8 (Kinesin motor domain-containing protein)
Spindle elongation, and Microtubule sliding: A0A452XRL7 (Kinesin motor domain-containing protein); A0A452Y0T2 (Kinesin-like protein); A0A453B9G3 (Kinesin motor domain-containing protein); A0A453K0G3 (Uncharacterized protein); A0A453LE52 (Kinesin motor domain-containing protein)
Spindle elongation, and Microtubule depolymerization: A0A453AVY4 (Myb_DNA-bind_3 domain-containing protein); A0A453F307 (Kinesin-like protein); A0A453KFK4 (Kinesin motor domain-containing protein); A0A453KGX7 (Kinesin motor domain-containing protein); A0A453NU47 (Uncharacterized protein)
Mixed, incl. Microtubule plus end polymerase, and Microtubule associated protein (MAP65/ASE1 family): A0A452ZS42 (Uncharacterized protein); A0A453HYY2 (Kinesin motor domain-containing protein); A0A453MP22 (Kinesin motor domain-containing protein); A0A453NJ37 (Uncharacterized protein); A0A453NKW8 (Uncharacterized protein)
Mixed, incl. Microtubule-associated kinase-like protein RUNKEL, and Embryo sac cellularization: A0A452YML3 (DDE Tnp4 domain-containing protein); A0A452Z9D6 (Kinesin-like protein); A0A453ALF1 (Protein kinase domain-containing protein); A0A453C0D4 (Kinesin motor domain-containing protein); A0A453CDU4 (Protein kinase domain-containing protein); A0A453CU91 (Uncharacterized protein); A0A453EN10 (Protein kinase domain-containing protein); A0A453J2E9 (Uncharacterized protein); A0A453J5J7 (Uncharacterized protein); A0A453N848 (Kinesin motor domain-containing protein); A0A453QVK9 (Uncharacterized protein)
Embryo sac cellularization, and Microtubule-associated kinase-like protein RUNKEL: A0A452Z9D6 (Kinesin-like protein); A0A453ALF1 (Protein kinase domain-containing protein); A0A453C0D4 (Kinesin motor domain-containing protein); A0A453CDU4 (Protein kinase domain-containing protein); A0A453N848 (Kinesin motor domain-containing protein)
Kinesin binding, and Plus-end-directed microtubule motor activity: A0A453F0K4 (Kinesin-like protein); A0A453JLZ2 (Kinesin motor domain-containing protein); A0A453KXQ2 (Protein kinase domain-containing protein); A0A453LV39 (Kinesin-like protein); A0A453QHM2 (GRAS domain-containing protein)
Negative regulation of microtubule depolymerization, and NudC family: A0A453CE31 (Uncharacterized protein); A0A453GRN3 (CS domain-containing protein); A0A453P3D9 (Uncharacterized protein); A0A453R2V0 (Kinesin-like protein); A0A453R6U2 (CS domain-containing protein)
Mixed, incl. BTB/POZ domain-containing protein POB1-like, and Kinesin-like protein: A0A452XCG6 (TPR_REGION domain-containing protein); A0A452XDJ0 (Uncharacterized protein); A0A452Y9X3 (Uncharacterized protein); A0A452YKN3 (TPR_REGION domain-containing protein); A0A452YKP0 (TPR_REGION domain-containing protein); A0A452Z224 (Kinesin-like protein); A0A452ZKW2 (Uncharacterized protein); A0A452ZLX5 (Kinesin motor domain-containing protein); A0A453BPG7 (Uncharacterized protein); A0A453C4J3 (Kinesin-like protein); A0A453D205 (Kinesin-like protein); A0A453E8V1 (BTB domain-containing protein); A0A453EDZ5 (TPR_REGION domain-containing protein); A0A453EL68 (Uncharacterized protein); A0A453EN68 (Kinesin motor domain-containing protein); A0A453FF33 (Uncharacterized protein); A0A453FJ79 (Uncharacterized protein); A0A453FW25 (Uncharacterized protein); A0A453G2U6 (Uncharacterized protein); A0A453GG84 (BTB domain-containing protein); A0A453GJ28 (Uncharacterized protein); A0A453GL57 (Uncharacterized protein); A0A453IES8 (Uncharacterized protein); A0A453IFY4 (Uncharacterized protein); A0A453JDQ8 (Kinesin motor domain-containing protein); A0A453JL45 (Kinesin-like protein); A0A453L3V6 (Uncharacterized protein); A0A453L4W2 (SBP-type domain-containing protein); A0A453LLV5 (BTB domain-containing protein); A0A453LLZ6 (BTB domain-containing protein); A0A453LLZ8 (BTB domain-containing protein); A0A453LM24 (BTB domain-containing protein); A0A453LM96 (BACK domain-containing protein); A0A453M392 (BTB domain-containing protein); A0A453M4Z6 (TPR_REGION domain-containing protein); A0A453M953 (Uncharacterized protein); A0A453MC94 (BTB domain-containing protein); A0A453MCP6 (BTB domain-containing protein); A0A453MD26 (BACK domain-containing protein); A0A453MDW6 (Uncharacterized protein); A0A453NE30 (TPR_REGION domain-containing protein); A0A453PJ36 (Uncharacterized protein); A0A453Q8M2 (Kinesin motor domain-containing protein); A0A453QR85 (Uncharacterized protein); A0A453R411 (Kinesin motor domain-containing protein); A0A453RJS1 (SBP-type domain-containing protein); A0A453RZE6 (Uncharacterized protein); A0A453S631 (BTB domain-containing protein); A0A453SDP1 (Uncharacterized protein)
Mixed, incl. BTB/POZ domain-containing protein POB1-like, and Kinesin-like protein: A0A452XCG6 (TPR_REGION domain-containing protein); A0A452XDJ0 (Uncharacterized protein); A0A452YKN3 (TPR_REGION domain-containing protein); A0A452YKP0 (TPR_REGION domain-containing protein); A0A452Z224 (Kinesin-like protein); A0A452ZKW2 (Uncharacterized protein); A0A452ZLX5 (Kinesin motor domain-containing protein); A0A453BPG7 (Uncharacterized protein); A0A453C4J3 (Kinesin-like protein); A0A453D205 (Kinesin-like protein); A0A453E8V1 (BTB domain-containing protein); A0A453EDZ5 (TPR_REGION domain-containing protein); A0A453EL68 (Uncharacterized protein); A0A453FF33 (Uncharacterized protein); A0A453FJ79 (Uncharacterized protein); A0A453FW25 (Uncharacterized protein); A0A453G2U6 (Uncharacterized protein); A0A453GG84 (BTB domain-containing protein); A0A453GJ28 (Uncharacterized protein); A0A453GL57 (Uncharacterized protein); A0A453IES8 (Uncharacterized protein); A0A453IFY4 (Uncharacterized protein); A0A453JDQ8 (Kinesin motor domain-containing protein); A0A453JL45 (Kinesin-like protein); A0A453L3V6 (Uncharacterized protein); A0A453L4W2 (SBP-type domain-containing protein); A0A453LLV5 (BTB domain-containing protein); A0A453LLZ6 (BTB domain-containing protein); A0A453LLZ8 (BTB domain-containing protein); A0A453LM24 (BTB domain-containing protein); A0A453M392 (BTB domain-containing protein); A0A453M4Z6 (TPR_REGION domain-containing protein); A0A453M953 (Uncharacterized protein); A0A453MCP6 (BTB domain-containing protein); A0A453MD26 (BACK domain-containing protein); A0A453MDW6 (Uncharacterized protein); A0A453NE30 (TPR_REGION domain-containing protein); A0A453Q8M2 (Kinesin motor domain-containing protein); A0A453QR85 (Uncharacterized protein); A0A453R411 (Kinesin motor domain-containing protein); A0A453RJS1 (SBP-type domain-containing protein); A0A453RZE6 (Uncharacterized protein); A0A453S631 (BTB domain-containing protein)
Mixed, incl. BTB/Kelch-associated, and Kinesin-like protein: A0A452XCG6 (TPR_REGION domain-containing protein); A0A452XDJ0 (Uncharacterized protein); A0A452YKN3 (TPR_REGION domain-containing protein); A0A452YKP0 (TPR_REGION domain-containing protein); A0A452Z224 (Kinesin-like protein); A0A452ZLX5 (Kinesin motor domain-containing protein); A0A453C4J3 (Kinesin-like protein); A0A453D205 (Kinesin-like protein); A0A453E8V1 (BTB domain-containing protein); A0A453EDZ5 (TPR_REGION domain-containing protein); A0A453EL68 (Uncharacterized protein); A0A453FF33 (Uncharacterized protein); A0A453FW25 (Uncharacterized protein); A0A453G2U6 (Uncharacterized protein); A0A453GG84 (BTB domain-containing protein); A0A453GJ28 (Uncharacterized protein); A0A453GL57 (Uncharacterized protein); A0A453IES8 (Uncharacterized protein); A0A453IFY4 (Uncharacterized protein); A0A453JDQ8 (Kinesin motor domain-containing protein); A0A453JL45 (Kinesin-like protein); A0A453L3V6 (Uncharacterized protein); A0A453L4W2 (SBP-type domain-containing protein); A0A453LLV5 (BTB domain-containing protein); A0A453LLZ6 (BTB domain-containing protein); A0A453LLZ8 (BTB domain-containing protein); A0A453LM24 (BTB domain-containing protein); A0A453M953 (Uncharacterized protein); A0A453MCP6 (BTB domain-containing protein); A0A453MD26 (BACK domain-containing protein); A0A453NE30 (TPR_REGION domain-containing protein); A0A453Q8M2 (Kinesin motor domain-containing protein); A0A453QR85 (Uncharacterized protein); A0A453R411 (Kinesin motor domain-containing protein); A0A453RJS1 (SBP-type domain-containing protein); A0A453RZE6 (Uncharacterized protein); A0A453S631 (BTB domain-containing protein)
Mixed, incl. BTB/Kelch-associated, and Kinesin-like protein: A0A452XCG6 (TPR_REGION domain-containing protein); A0A453C4J3 (Kinesin-like protein); A0A453D205 (Kinesin-like protein); A0A453E8V1 (BTB domain-containing protein); A0A453EDZ5 (TPR_REGION domain-containing protein); A0A453EL68 (Uncharacterized protein); A0A453FF33 (Uncharacterized protein); A0A453FW25 (Uncharacterized protein); A0A453G2U6 (Uncharacterized protein); A0A453GG84 (BTB domain-containing protein); A0A453GJ28 (Uncharacterized protein); A0A453GL57 (Uncharacterized protein); A0A453IES8 (Uncharacterized protein); A0A453IFY4 (Uncharacterized protein); A0A453JDQ8 (Kinesin motor domain-containing protein); A0A453JL45 (Kinesin-like protein); A0A453L3V6 (Uncharacterized protein); A0A453LLZ8 (BTB domain-containing protein); A0A453LM24 (BTB domain-containing protein); A0A453MCP6 (BTB domain-containing protein); A0A453MD26 (BACK domain-containing protein); A0A453NE30 (TPR_REGION domain-containing protein); A0A453Q8M2 (Kinesin motor domain-containing protein); A0A453QR85 (Uncharacterized protein); A0A453RZE6 (Uncharacterized protein); A0A453S631 (BTB domain-containing protein)
Mixed, incl. BTB/Kelch-associated, and Kinesin-like protein: A0A452XCG6 (TPR_REGION domain-containing protein); A0A453C4J3 (Kinesin-like protein); A0A453E8V1 (BTB domain-containing protein); A0A453EDZ5 (TPR_REGION domain-containing protein); A0A453EL68 (Uncharacterized protein); A0A453G2U6 (Uncharacterized protein); A0A453GG84 (BTB domain-containing protein); A0A453GJ28 (Uncharacterized protein); A0A453GL57 (Uncharacterized protein); A0A453IFY4 (Uncharacterized protein); A0A453JDQ8 (Kinesin motor domain-containing protein); A0A453JL45 (Kinesin-like protein); A0A453L3V6 (Uncharacterized protein); A0A453LLZ8 (BTB domain-containing protein); A0A453MD26 (BACK domain-containing protein); A0A453NE30 (TPR_REGION domain-containing protein); A0A453Q8M2 (Kinesin motor domain-containing protein); A0A453QR85 (Uncharacterized protein); A0A453RZE6 (Uncharacterized protein); A0A453S631 (BTB domain-containing protein)
Mixed, incl. BTB And C-terminal Kelch, and Tetratricopeptide repeat: A0A452XCG6 (TPR_REGION domain-containing protein); A0A453E8V1 (BTB domain-containing protein); A0A453EDZ5 (TPR_REGION domain-containing protein); A0A453EL68 (Uncharacterized protein); A0A453IFY4 (Uncharacterized protein); A0A453JDQ8 (Kinesin motor domain-containing protein); A0A453JL45 (Kinesin-like protein); A0A453LLZ8 (BTB domain-containing protein); A0A453MD26 (BACK domain-containing protein); A0A453NE30 (TPR_REGION domain-containing protein); A0A453Q8M2 (Kinesin motor domain-containing protein); A0A453QR85 (Uncharacterized protein)
Mixed, incl. BTB And C-terminal Kelch, and Tetratricopeptide repeat: A0A452XCG6 (TPR_REGION domain-containing protein); A0A453E8V1 (BTB domain-containing protein); A0A453JDQ8 (Kinesin motor domain-containing protein); A0A453JL45 (Kinesin-like protein); A0A453MD26 (BACK domain-containing protein); A0A453NE30 (TPR_REGION domain-containing protein)
Mixed, incl. Coagulation factor 5/8 C-terminal domain, and Kinesin complex: A0A453G2U6 (Uncharacterized protein); A0A453GG84 (BTB domain-containing protein); A0A453GJ28 (Uncharacterized protein); A0A453GL57 (Uncharacterized protein); A0A453RZE6 (Uncharacterized protein)
Mixed, incl. BTB And C-terminal Kelch, and Calponin homology domain: A0A453D205 (Kinesin-like protein); A0A453FF33 (Uncharacterized protein); A0A453FW25 (Uncharacterized protein); A0A453IES8 (Uncharacterized protein); A0A453LM24 (BTB domain-containing protein); A0A453MCP6 (BTB domain-containing protein)
Mixed, incl. Regulation of leaf formation, and Tetratricopeptide repeat: A0A452XDJ0 (Uncharacterized protein); A0A452YKN3 (TPR_REGION domain-containing protein); A0A452YKP0 (TPR_REGION domain-containing protein); A0A452Z224 (Kinesin-like protein); A0A452ZLX5 (Kinesin motor domain-containing protein); A0A453L4W2 (SBP-type domain-containing protein); A0A453LLV5 (BTB domain-containing protein); A0A453LLZ6 (BTB domain-containing protein); A0A453M953 (Uncharacterized protein); A0A453R411 (Kinesin motor domain-containing protein); A0A453RJS1 (SBP-type domain-containing protein)
Mixed, incl. Tetratricopeptide repeat, and BTB And C-terminal Kelch: A0A452XDJ0 (Uncharacterized protein); A0A452YKN3 (TPR_REGION domain-containing protein); A0A453L4W2 (SBP-type domain-containing protein); A0A453LLZ6 (BTB domain-containing protein); A0A453R411 (Kinesin motor domain-containing protein)
Tetratricopeptide repeat, and BTB/POZ domain-containing protein POB1-like: A0A452ZKW2 (Uncharacterized protein); A0A453BPG7 (Uncharacterized protein); A0A453FJ79 (Uncharacterized protein); A0A453M392 (BTB domain-containing protein); A0A453M4Z6 (TPR_REGION domain-containing protein); A0A453MDW6 (Uncharacterized protein)
Peroxisome organization, and Mpv17/PMP22: A0A452XHK8 (Pex14_N domain-containing protein); A0A452XLJ5 (Uncharacterized protein); A0A452Y2D0 (Uncharacterized protein); A0A452YD44 (Pex2_Pex12 domain-containing protein); A0A452ZYI6 (PDZ domain-containing protein); A0A453A000 (Pex14_N domain-containing protein); A0A453A161 (Uncharacterized protein); A0A453A175 (Uncharacterized protein); A0A453B4C3 (RING-type domain-containing protein); A0A453B6P3 (Uncharacterized protein); A0A453C0K4 (ATPase_AAA_core domain-containing protein); A0A453C0Q2 (Uncharacterized protein); A0A453CFA6 (Uncharacterized protein); A0A453CPG5 (Uncharacterized protein); A0A453CYA0 (Uncharacterized protein); A0A453DH68 (Uncharacterized protein); A0A453DH78 (Uncharacterized protein); A0A453DIW7 (Uncharacterized protein); A0A453DQN9 (Pex14_N domain-containing protein); A0A453DYD6 (Uncharacterized protein); A0A453EDX3 (Uncharacterized protein); A0A453EHM9 (Uncharacterized protein); A0A453EX04 (Uncharacterized protein); A0A453FGK3 (Uncharacterized protein); A0A453G0W3 (WD_REPEATS_REGION domain-containing protein); A0A453GUJ1 (Uncharacterized protein); A0A453HTH0 (X8 domain-containing protein); A0A453I9E3 (Uncharacterized protein); A0A453IIP8 (ACB domain-containing protein); A0A453J7I5 (Uncharacterized protein); A0A453JFH0 (Uncharacterized protein); A0A453JFT0 (PDZ domain-containing protein); A0A453JG16 (PDZ_6 domain-containing protein); A0A453JGF4 (PDZ_6 domain-containing protein); A0A453JSJ8 (Uncharacterized protein); A0A453K2R5 (Uncharacterized protein); A0A453K353 (Uncharacterized protein); A0A453KBG6 (Uncharacterized protein); A0A453KV12 (Uncharacterized protein); A0A453L2P2 (Uncharacterized protein); A0A453LB76 (AAA domain-containing protein); A0A453MER9 (F-box domain-containing protein); A0A453MES8 (Uncharacterized protein); A0A453MFC3 (F-box domain-containing protein); A0A453N3G2 (Peroxisomal membrane protein PEX16); A0A453N8L2 (Uncharacterized protein); A0A453NSS2 (Uncharacterized protein); A0A453P8E1 (Uncharacterized protein); A0A453PJL7 (AAA domain-containing protein); A0A453PPF5 (X8 domain-containing protein); A0A453Q756 (F-box domain-containing protein); A0A453QGQ7 (ACB domain-containing protein); A0A453QHG4 (Uncharacterized protein); A0A453QU25 (AAA domain-containing protein); A0A453QXD0 (PDZ_6 domain-containing protein); A0A453R3S6 (Uncharacterized protein); A0A453RGZ1 (NmrA domain-containing protein); A0A453RIL4 (TPR_REGION domain-containing protein); A0A453RRI2 (Uncharacterized protein)
Peroxisome organization, and Mpv17/PMP22: A0A452XHK8 (Pex14_N domain-containing protein); A0A452XLJ5 (Uncharacterized protein); A0A452Y2D0 (Uncharacterized protein); A0A452YD44 (Pex2_Pex12 domain-containing protein); A0A452ZYI6 (PDZ domain-containing protein); A0A453A000 (Pex14_N domain-containing protein); A0A453A161 (Uncharacterized protein); A0A453A175 (Uncharacterized protein); A0A453B4C3 (RING-type domain-containing protein); A0A453C0K4 (ATPase_AAA_core domain-containing protein); A0A453C0Q2 (Uncharacterized protein); A0A453CFA6 (Uncharacterized protein); A0A453CPG5 (Uncharacterized protein); A0A453CYA0 (Uncharacterized protein); A0A453DH68 (Uncharacterized protein); A0A453DH78 (Uncharacterized protein); A0A453DIW7 (Uncharacterized protein); A0A453DQN9 (Pex14_N domain-containing protein); A0A453EDX3 (Uncharacterized protein); A0A453EX04 (Uncharacterized protein); A0A453FGK3 (Uncharacterized protein); A0A453G0W3 (WD_REPEATS_REGION domain-containing protein); A0A453GUJ1 (Uncharacterized protein); A0A453HTH0 (X8 domain-containing protein); A0A453I9E3 (Uncharacterized protein); A0A453IIP8 (ACB domain-containing protein); A0A453J7I5 (Uncharacterized protein); A0A453JFH0 (Uncharacterized protein); A0A453JFT0 (PDZ domain-containing protein); A0A453JG16 (PDZ_6 domain-containing protein); A0A453JSJ8 (Uncharacterized protein); A0A453K2R5 (Uncharacterized protein); A0A453K353 (Uncharacterized protein); A0A453KBG6 (Uncharacterized protein); A0A453L2P2 (Uncharacterized protein); A0A453LB76 (AAA domain-containing protein); A0A453MER9 (F-box domain-containing protein); A0A453MES8 (Uncharacterized protein); A0A453MFC3 (F-box domain-containing protein); A0A453N3G2 (Peroxisomal membrane protein PEX16); A0A453N8L2 (Uncharacterized protein); A0A453NSS2 (Uncharacterized protein); A0A453P8E1 (Uncharacterized protein); A0A453PJL7 (AAA domain-containing protein); A0A453PPF5 (X8 domain-containing protein); A0A453Q756 (F-box domain-containing protein); A0A453QGQ7 (ACB domain-containing protein); A0A453QHG4 (Uncharacterized protein); A0A453QU25 (AAA domain-containing protein); A0A453QXD0 (PDZ_6 domain-containing protein); A0A453R3S6 (Uncharacterized protein); A0A453RIL4 (TPR_REGION domain-containing protein); A0A453RRI2 (Uncharacterized protein)
